Organism: Bacteroides faecium. Proteins placed by automatic annotation (unreviewed entries).

Sub-pathway: formate from pyruvate
Step 1 of 1: formate C-acetyltransferase (EC 2.3.1.54). Genes: pflB (BacF7301_14360, A0A6H0KP71)
  formate + acetyl-CoA = pyruvate + CoA [RHEA:11844]

Pathway: pyruvate fermentation (fermentation) in Bacteroides faecium.
